Organism: Vicia faba var. faba

Inferred computationally, by protein orthology, from the curated rice pathway; names of forms and residue numbers follow that pathway's proteins.

Steps (the source gives no order; links and order are inferred where one step's product is used by another), forming a cycle whose starting point here is arbitrary:

1. Expression of CCA1
Outputs: Vfaba.Hedin2.R1.5g197240
Compartment: nucleoplasm
Activated by: CK2 alpha:CK2 beta | PIF3:PHYA
Inhibited by: Homologues of PRR73 | Vfaba.Hedin2.R1.3g175160
Where:
  CK2 alpha:CK2 beta = complex of Homologues of CK2 beta, Vfaba.Hedin2.R1.4g129680
  Homologues of CK2 beta = any of Vfaba.Hedin2.R1.4g136200, Vfaba.Hedin2.R1.1g377920
  Homologues of PRR73 = any of Vfaba.Hedin2.R1.3g052080, Vfaba.Hedin2.R1.6g032120
  PIF3:PHYA = complex of Ghost homologue of PIF3, Vfaba.Hedin2.R1.3g094120
Followed by: step 3, step 2

2. Phosphorylation of CCA1
Vfaba.Hedin2.R1.5g197240 + ATP => ADP + phosphorylated Vfaba.Hedin2.R1.5g197240
Compartment: nucleoplasm
Enzyme or catalyst: CK2 alpha:CK2 beta, protein serine/threonine kinase activity (EC 2.7.11.-)
Followed by: step 3

3. Expression of PRR1/TOC1
Outputs: Homologues of TOC1
Compartment: nucleoplasm
Inhibited by: Vfaba.Hedin2.R1.5g197240
Where:
  Homologues of TOC1 = any of Vfaba.Hedin2.R1.2g027920, Vfaba.Hedin2.R1.4g164720
Followed by: step 4, step 5

4. Expression of CHE
Outputs: Vfaba.Hedin2.R1.3g175160
Compartment: nucleoplasm
Inhibited by: Homologues of TOC1
Followed by: step 1

5. ubiquitin mediated degradation of TOC1
Inputs: Homologues of TOC1
Compartment: nucleoplasm
Inhibited by: ZTL:GI
Where:
  ZTL:GI = complex of Vfaba.Hedin2.R1.1g418720, Ghost homologue of OsGI

6. conversion of active PHYA into inactive PHYA
Vfaba.Hedin2.R1.3g094120 (active) => Vfaba.Hedin2.R1.3g094120 (inactive)
Compartment: cytosol
Followed by: step 8, step 7

7. conversion of inactive PHYA into active PHYA
Vfaba.Hedin2.R1.3g094120 (inactive) => Vfaba.Hedin2.R1.3g094120 (active)
Compartment: cytosol
Followed by: step 8, step 6

8. translocation of PHYA from cytosol to nucleoplasm
Vfaba.Hedin2.R1.3g094120 [cytosol] => Vfaba.Hedin2.R1.3g094120 [nucleoplasm]

9. conversion of active PHYB into inactive PHYB
Vfaba.Hedin2.R1.1g432440 (active) => Vfaba.Hedin2.R1.1g432440 (inactive)
Compartment: cytosol
Activated by: Far-red light
Where:
  Far-red light = photon
Followed by: step 11, step 10

10. conversion of inactive PHYB into active PHYB
Vfaba.Hedin2.R1.1g432440 (inactive) => Vfaba.Hedin2.R1.1g432440 (active)
Compartment: cytosol
Activated by: Red light
Where:
  Red light = photon
Followed by: step 11, step 9

11. translocation of PHYB from cytosol to nucleoplasm
Vfaba.Hedin2.R1.1g432440 [cytosol] => Vfaba.Hedin2.R1.1g432440 [nucleoplasm]

12. Activation of CRY
Outputs: CRY
Compartment: nucleoplasm
Activated by: Blue light
Where:
  CRY = any of Vfaba.Hedin2.R1.1g212840, Homologues of CRY2
  Homologues of CRY2 = any of Vfaba.Hedin2.R1.3g014360, Vfaba.Hedin2.R1.3g071280
  Blue light = photon
Followed by: step 13

13. Formation of COP1:SPA1 complex
Vfaba.Hedin2.R1.1g258120 + Homologues of SPA1 => COP1:SPA1
Compartment: nucleoplasm
Inhibited by: CRY
Where:
  Homologues of SPA1 = any of Vfaba.Hedin2.R1.1g387520, Vfaba.Hedin2.R1.4g047680
  COP1:SPA1 = complex of Vfaba.Hedin2.R1.1g258120, Homologues of SPA1
Followed by: step 14

14. ubiquitin mediated degradation of HY5
Inputs: Vfaba.Hedin2.R1.2g034800
Compartment: nucleoplasm
Inhibited by: COP1:SPA1

Genes (19): Vfaba.Hedin2.R1.1g212840, Vfaba.Hedin2.R1.1g258120, Vfaba.Hedin2.R1.1g377920, Vfaba.Hedin2.R1.1g387520, Vfaba.Hedin2.R1.1g418720, Vfaba.Hedin2.R1.1g432440, Vfaba.Hedin2.R1.2g027920, Vfaba.Hedin2.R1.2g034800, Vfaba.Hedin2.R1.3g014360, Vfaba.Hedin2.R1.3g052080, Vfaba.Hedin2.R1.3g071280, Vfaba.Hedin2.R1.3g094120, Vfaba.Hedin2.R1.3g175160, Vfaba.Hedin2.R1.4g047680, Vfaba.Hedin2.R1.4g129680, Vfaba.Hedin2.R1.4g136200, Vfaba.Hedin2.R1.4g164720, Vfaba.Hedin2.R1.5g197240, Vfaba.Hedin2.R1.6g032120

These steps make up the pathway: Circadian rhythm
Plant Reactome R-VFA-8933811; GO: circadian rhythm (GO:0007623)